Organism: Solanum tuberosum
Source: MapMan bin assignment (Mercator4 v7, UniTato)

Genes assigned to this bin (2):
- Soltu.DM.03G017510
- Soltu.DM.01G007140

MapMan bin: 26 > 1 > 1 > 2 > 1
Identifier: 26.1.1.2.1
Parent bin: External stimuli response > light > red/far red light > phytochrome signalling
